Coenzyme A biosynthesis in Nitrosarchaeum koreense MY1

Class: Cofactor biosynthesis. Proteins placed by automatic annotation (unreviewed entries).

Sub-pathway: CoA from (R)-pantothenate
Step 3 of 5: phosphopantothenoylcysteine decarboxylase (EC 4.1.1.36); phosphopantothenate--cysteine ligase (CTP) (EC 6.3.2.5). Genes: coaBC (MY1_1813, F9CZH0)
  N-[(R)-4-phosphopantothenoyl]-L-cysteine + H(+) = (R)-4'-phosphopantetheine + CO2 [RHEA:16793]
  (R)-4'-phosphopantothenate + L-cysteine + CTP = N-[(R)-4-phosphopantothenoyl]-L-cysteine + CMP + diphosphate + H(+) [RHEA:19397]
Step 4 of 5: pantetheine-phosphate adenylyltransferase (EC 2.7.7.3). Genes: coaD (MY1_1604, F9CY01)
  (R)-4'-phosphopantetheine + ATP + H(+) = 3'-dephospho-CoA + diphosphate [RHEA:19801]

Not placed at a step:
Member: 3-methyl-2-oxobutanoate hydroxymethyltransferase (EC 2.1.2.11). Genes: panB (MY1_1812, F9CZG9)
  (6R)-5,10-methylene-5,6,7,8-tetrahydrofolate + 3-methyl-2-oxobutanoate + H2O = 2-dehydropantoate + (6S)-5,6,7,8-tetrahydrofolate [RHEA:11824]
Member: 4-phosphopantoate--beta-alanine ligase (EC 6.3.2.36). Genes: MY1_1811 (F9CZG8)
  (R)-4-phosphopantoate + beta-alanine + ATP = (R)-4'-phosphopantothenate + AMP + diphosphate + H(+) [RHEA:27930]
Member: pantoate kinase (EC 2.7.1.169). Genes: MY1_1810 (F9CZG7)
  (R)-pantoate + ATP = (R)-4-phosphopantoate + ADP + H(+) [RHEA:28246]
Member: GTP-dependent dephospho-CoA kinase (EC 2.7.1.237). Genes: MY1_1399 (F9CYJ3)
  3'-dephospho-CoA + GTP = GDP + CoA + H(+) [RHEA:61156]
